Regulon: BnaC02g30930D targets (part 2 of 2)
Species: Brassica napus
Database: PlantRegMap
Method: promoter motif matches that lie in conserved elements or pass the FunTFBS conservation filter

Targets with a functional binding site (FunTFBS), continued:
BnaC08g37490D, BnaC04g55460D, BnaA03g12890D, BnaA04g02330D, BnaC05g34370D, BnaC06g21980D, BnaC03g02360D, BnaC06g05480D, BnaC04g10240D, BnaA09g02270D, BnaC03g48950D, BnaC08g49270D, BnaC06g33600D, BnaC03g13020D, BnaCnng78180D, BnaA06g17050D, BnaA07g19070D, BnaC08g46060D, BnaA01g02450D, BnaA04g03520D, BnaC09g40130D, BnaC04g47870D, BnaA03g07510D, BnaC05g08690D, BnaA10g20390D,
BnaCnng18840D, BnaA06g25520D, BnaA06g02020D, BnaC03g56640D, BnaA03g40760D, BnaC09g04830D, BnaA10g15960D, BnaC07g29000D, BnaA03g44650D, BnaC03g05830D, BnaAnng35000D, BnaA03g35500D, BnaC02g46100D, BnaA09g39270D, BnaC04g23500D, BnaA03g01850D, BnaA07g11190D, BnaC06g23080D, BnaC01g33860D, BnaA07g36770D, BNAA09G18520D, BnaA08g11780D, BnaC05g41930D, BnaCnng25960D, BnaA09g56710D,
BnaA03g50800D, BnaA03g55010D, BnaC04g50940D, BnaA04g20960D, BnaC07g14700D, BnaC01g37670D, BnaA03g01980D, BnaC02g00880D, BnaA06g01900D, BnaA09g31400D, BnaC07g19120D, BnaC07g39170D, BNAC03G31450D, BnaC01g07660D, BnaA07g01510D, BnaC04g40750D, BnaUnng01930D, BnaC09g05280D, BnaA09g52830D, BnaA06g08480D, BnaA01g09150D, BnaC03g18970D, BnaAnng16460D, BnaA05g26040D, BnaC01g33510D,
BnaC05g10280D, BnaC02g13910D, BnaC04g38240D, BnaA09g33840D, BnaC09g42250D, BnaA06g00730D, BnaA08g22260D, BnaC02g15020D, BnaC02g18650D, BnaC06g42950D, BnaA01g01810D, BnaA06g16520D, BnaA02g36320D, BnaA01g32910D, BnaC08g40110D, BnaA03g50010D, BnaCnng24440D, BnaA05g26700D, BnaA04g22050D, BnaA10g03890D, BnaC08g19850D, BnaA02g04830D, BnaCnng06350D, BnaA06g00460D, BNACNNG41560D,
BnaA01g12470D, BnaA05g10300D, BnaC07g02340D, BnaC05g29330D, BnaA07g35230D, BnaC05g09650D, BnaC01g41560D, BnaC04g42760D, BnaA08g30500D, BnaA06g25040D, BnaA01g25030D, BnaA01g37340D, BnaA03g31340D, BnaA07g37640D, BnaAnng13410D, BnaA07g08800D, BnaA05g28990D, BnaAnng01090D, BnaC05g20040D, BnaA04g06390D, BnaCnng18450D, BnaA03g51910D, BnaC03g22870D, BnaC05g44440D, BnaA06g23220D,
BnaC03g67920D, BnaC04g17410D, BnaA10g23620D, BnaC08g31350D, BnaCnng74400D, BNAC07G08710D, BnaC03g63800D, BnaC06g11570D, BnaAnng16380D, BnaA03g21720D, BnaUnng02810D, BnaA05g16740D, BnaA07g20920D, BnaC03g05770D, BnaAnng26230D, BnaA02g16450D, BnaA09g49980D, BnaC04g07920D, BnaA04g03010D, BnaC06g10690D, BnaA06g01850D, BnaA03g07070D, BnaC03g13860D, BnaA02g36430D, BnaC08g00090D,
BnaA03g47490D, BnaC08g00780D, BnaA03g51220D, BnaA01g18890D, BnaC07g48790D, BnaC03g66000D, BnaC05g19740D, BnaC03g01880D, BnaA02g28080D, BnaC06g36030D, BnaC09g07480D, BnaC07g49780D, BnaA09g25210D, BnaA09g45150D, BnaC08g19130D, BnaC07g05020D, BnaA10g22920D, BnaC05g15530D, BnaA05g30690D, BnaA02g34040D, BnaC08g45690D, BnaC08g24710D, BnaA05g15260D, BnaC07g34060D, BnaA09g17600D,
BNACNNG54850D, BnaC01g20060D, BNAC08G45960D, BnaCnng69370D, BnaA10g07410D, BnaC03g57320D, BnaAnng06280D, BnaA09g29940D, BnaA07g26320D, BnaA04g02520D, BnaA03g12250D, BnaA03g18540D, BnaA09g53310D, BnaC03g10980D, BnaC02g15840D, BnaCnng68590D, BnaA06g34170D, BnaAnng24720D, BnaA03g05310D, BnaA03g22350D, BnaA03g41690D, BnaA05g27650D, BnaA03g17460D, BnaA07g22050D, BnaA10g21950D,
BnaA05g13900D, BnaCnng15170D, BnaA09g37290D, BnaC01g03690D, BnaC06g29980D, BnaC08g28880D, BnaC07g32060D, BnaC04g55770D, BnaA05g10060D, BnaC03g08970D, BnaA09g05700D, BnaC01g26270D, BnaC05g34380D, BnaC06g32420D, BnaA04g17630D, BnaA05g28830D, BnaA10g26920D, BnaC03g06450D, BnaC03g56080D, BnaC01g30070D, BnaA05g08960D, BnaA05g28020D, BnaA07g25560D, BnaA02g33920D, BNAC05G16910D,
BnaC01g07220D, BnaC03g10960D, BnaA05g28820D, BnaC04g31470D, BnaA07g19230D, BnaC01g23130D, BnaCnng69830D, BnaC05g28780D, BnaC08g38900D, BnaA03g17980D, BnaC05g14480D, BnaC05g43240D, BnaCnng57520D, BnaA10g23340D, BnaCnng03200D, BnaC05g31190D, BnaA03g22970D, BnaCnng05520D, BnaC03g08900D, BnaA08g15770D, BnaC06g08900D, BnaA09g24740D, BnaC04g50760D, BnaC07g23740D, BnaA05g31140D,
BnaA08g28760D, BnaCnng46900D, BnaC08g25390D, BnaAnng34990D, BnaC09g38820D, BnaC08g34760D, BnaC04g47540D, BnaC09g45340D, BnaA05g01640D, BNAA09G26300D, BnaC03g12090D, BnaCnng66390D, BnaA09g00580D, BnaA09g05160D, BnaA06g09720D, BNAA10G17160D, BnaA10g10830D, BnaC08g29470D, BnaC09g22110D, BnaA09g12590D, BnaA03g03020D, BnaC02g15920D, BnaA06g14840D, BnaC09g47460D, BnaA02g24970D,
BnaC07g11440D, BnaA09g14800D, BnaA04g21270D, BnaA03g28090D, BnaCnng54050D, BnaA04g22970D, BnaA01g22680D, BnaA09g18250D, BnaC09g01800D, BnaA07g19630D, BnaA02g05130D, BnaC02g25300D, BnaC08g22010D, BnaC09g40070D, BnaA06g01360D, BnaC05g30500D, BnaCnng77630D, BnaC05g44430D, BnaA06g38260D, BnaA04g24240D, BnaC07g05790D, BnaC09g19590D, BnaC06g21540D, BnaA03g10650D, BnaA07g11840D,
BnaC06g27690D, BnaC07g25200D, BnaC03g55680D, BnaA05g34950D, BnaC05g30450D, BnaC09g26760D, BnaC03g19870D, BnaCnng48720D, BnaA02g15350D, BnaA03g41770D, BnaC04g04830D, BnaC09g09330D, BnaA01g32300D, BnaAnng01420D, BnaC08g17020D, BnaC08g27000D, BnaC08g15190D, BnaC02g12850D, BnaC08g16430D, BnaC07g32980D, BnaA01g33310D, BnaC09g33690D, BnaA04g00370D, BnaAnng25900D, BnaC02g39760D,
BnaA01g30990D, BnaA04g28080D, BnaA03g17850D, BnaA03g04300D, BnaA01g07320D, BnaA01g06590D, BnaC03g14550D, BnaCnng28680D, BnaC03g19810D, BnaC04g11540D, BnaA09g38460D, BNAA08G13800D, BnaA07g22690D, BnaA04g20930D, BnaA05g23820D, BnaA09g28670D, BnaC09g46520D, BnaC07g22850D, BnaA03g60080D, BnaAnng22630D, BnaA02g21510D, BnaCnng56800D, BnaC04g29180D, BnaC09g23370D, BnaCnng25900D,
BnaA09g32880D, BnaA03g50530D, BnaA01g04840D, BnaC05g44210D, BnaA06g00530D, BnaC08g38960D, BnaC09g52040D, BnaC07g32370D, BnaA10g12030D, BnaC09g00720D, BnaC07g37530D, BnaA06g15660D, BnaC05g47210D, BnaC01g05330D, BnaCnng05940D, BnaA04g05380D, BnaC04g09670D, BnaC03g49580D, BnaCnng77620D, BnaC05g10530D, BnaC09g51260D, BnaA06g08720D, BnaA09g51270D, BnaA09g17590D, BnaA10g21590D,
BnaCnng15970D, BnaA07g04230D, BnaC01g02100D, BnaC06g09830D, BnaC01g26660D, BnaA03g43340D, BnaA08g27220D, BnaC02g36660D, BnaA01g13730D, BnaCnng05410D, BnaA01g36990D, BnaCnng76110D, BnaA02g05540D, BnaA02g11300D, BnaA10g24930D, BnaC05g42360D, BnaA05g10290D, BnaC07g30790D, BnaC08g01660D, BnaCnng77060D, BnaA09g33390D, BnaCnng59700D, BnaCnng03790D, BnaC06g06640D, BnaA09g31700D,
BnaC04g32300D, BnaC01g03710D, BnaA03g29410D, BnaC08g01430D, BnaC03g57070D, BnaA02g06340D, BnaC01g34830D, BnaA01g08640D, BnaA09g16290D, BnaA10g23350D, BnaAnng36400D, BnaA01g04770D, BnaA10g23220D, BnaA10g14040D, BnaA09g48960D, BnaA10g11100D, BnaC01g10190D, BnaA05g17200D, BnaA09g56510D, BnaC05g14500D, BnaAnng07650D, BnaA06g40740D, BnaA09g45330D, BnaA10g22450D, BnaC03g38840D,
BnaA07g38100D, BnaC02g08480D, BnaC08g39140D, BnaA03g01310D, BnaC08g19590D, BnaA03g35410D, BnaC04g01880D, BnaC02g06870D, BnaA03g38930D, BnaC06g14840D, BnaAnng17840D, BnaAnng32820D, BnaA01g02440D, BnaC05g45670D, BnaC05g06360D, BnaA03g05800D, BnaA09g12680D, BnaC03g67450D, BnaC09g06320D, BnaC04g35630D, BnaA07g29660D, BnaA09g37710D, BnaC09g32930D, BnaA01g17980D, BnaC03g48450D,
BnaA03g30420D, BnaC04g13850D, BnaC05g46830D, BnaC02g39400D, BnaC06g20080D, BnaA07g17440D, BnaCnng53880D, BnaA08g27970D, BnaA06g28870D, BnaC06g36950D, BnaA08g25550D, BnaA10g15080D, BnaA10g21420D, BnaCnng47960D, BnaC06g01650D, BnaC01g07910D, BnaC07g44660D, BnaA09g49550D, BnaA08g00880D, BnaAnng26260D, BnaA10g20370D, BnaCnng61740D, BNACNNG29530D, BnaAnng17850D, BnaC03g77220D,
BnaC08g07570D, BnaA09g50980D, BnaA02g14930D, BnaC05g25420D, BnaA06g31340D, BnaC01g25380D, BnaC09g22860D, BnaA09g32600D, BNAC05G04450D, BnaA09g04310D, BnaCnng20210D, BnaC07g32770D, BnaC09g21610D, BnaC09g20360D, BnaA10g27050D, BnaC02g47770D, BnaA07g18690D, BnaA04g24570D, BnaC03g33790D, BnaC08g09910D, BnaC09g09730D, BnaA03g15820D, BnaC01g01260D, BnaC09g52600D, BnaC03g02370D,
BnaA06g09140D, BnaA06g03230D, BNAC04G48210D, BnaA04g12400D, BnaC05g51210D, BnaA09g47800D, BNAC04G48220D, BnaAnng31390D, BnaC09g45090D, BnaA04g10140D, BnaC06g29790D, BnaA06g36840D, BnaC04g00810D, BnaA06g26250D, BnaC03g48690D, BnaC08g03390D, BnaA09g44800D, BnaCnng64330D, BnaC09g46840D, BnaC03g48580D, BnaAnng05130D, BnaCnng71090D, BnaC03g10810D, BnaC03g06370D, BnaA08g30470D,
BnaC08g17330D, BnaC01g32030D, BnaC01g21050D, BnaA09g41010D, BnaA02g30230D, BnaAnng12110D, BnaA04g16630D, BnaC09g33220D, BnaC06g17730D, BnaC05g09350D, BnaA08g04840D, BnaA04g27720D, BnaA03g33800D, BnaA05g33380D, BnaC08g49240D, BnaA10g25180D, BnaC06g13710D, BnaC08g10480D, BnaA07g33100D, BnaA10g01460D, BnaAnng36180D, BnaA06g39770D, BnaC06g25500D, BnaCnng19770D, BnaAnng41530D,
BnaC02g08130D, BnaC07g03460D, BNAA08G01890D, BnaC03g59010D, BnaC03g04920D, BnaA05g19810D, BnaC03g52260D, BnaC02g14110D, BnaA01g08300D, BnaCnng78500D, BnaC03g09030D, BnaA07g19670D, BnaC09g47830D, BnaC07g00340D, BnaC04g50530D, BnaC09g53440D, BnaA02g08150D, BnaCnng59550D, BnaA06g30590D, BnaC09g18090D, BnaA05g06350D, BnaC04g53350D, BnaAnng11430D, BnaC04g41960D, BnaCnng10190D,
BnaA09g26520D, BnaA06g32180D, BnaC09g52430D, BnaC03g39030D, BnaC09g49820D, BnaC09g29420D, BnaC07g46280D, BnaAnng37770D, BnaCnng15880D, BnaC03g51430D, BnaA09g45900D, BnaA03g13980D, BnaAnng05120D, BnaA07g14100D, BnaA05g29890D, BnaC04g51960D, BnaA03g40320D, BnaC03g48680D, BnaC05g16010D, BnaA03g17990D, BnaA01g04280D, BnaC07g32000D, BnaCnng64470D, BnaA02g18770D, BnaC07g18970D,
BnaC03g27090D, BnaA03g39730D, BnaA07g32110D, BnaA09g34800D, BnaA08g11610D, BnaC01g31190D, BnaCnng71550D, BnaC07g07430D, BnaA10g11870D, BnaC04g40960D, BnaC01g16140D, BnaA01g09250D, BnaC08g28560D, BnaC06g31060D, BnaA06g05580D, BnaC06g34640D, BnaC01g29560D, BnaCnng56480D, BnaA07g35490D, BnaC04g44920D, BnaC03g05660D, BnaA05g32160D, BNAANNG28430D, BnaA01g17990D, BnaA06g32510D,
BnaA01g32000D, BnaC01g24790D, BnaA07g35730D, BnaC01g37190D, BnaC09g47450D, BnaC08g07710D, BnaA03g32760D, BnaC03g70860D, BnaA04g19460D, BnaC01g40380D, BnaA10g03340D, BNAA08G13090D, BnaA09g26290D, BnaC09g09790D, BnaC04g28130D, BnaC03g42820D, BnaA06g20790D, BnaA03g39760D, BnaA09g41600D, BnaAnng00840D, BnaC05g46550D, BnaC05g43320D, BnaA02g23030D, BnaA03g52840D, BnaC03g50310D,
BnaC07g26710D, BnaA09g49250D, BnaA07g06450D, BnaC09g50650D, BnaA01g13210D, BnaC08g26870D, BnaC07g15690D, BnaA07g31960D, BnaA01g02160D, BnaC05g40710D, BnaC02g48820D, BnaCnng60730D, BnaCnng35050D, BnaC01g39570D, BnaC01g22400D, BnaC02g12910D, BnaA06g29920D, BnaA04g12610D, BnaC04g28120D, BnaC04g32980D, BnaC03g09520D, BnaA01g02640D, BnaA10g21060D, BnaAnng08510D, BnaA03g17680D,
BnaCnng46450D, BNAC09G36830D, BnaC02g12860D, BnaC07g40180D, BnaC09g04010D, BnaA01g04530D, BnaA10g07400D, BnaCnng08960D, BnaA01g14540D, BnaA02g08920D, BnaA04g04310D, BnaA09g20890D, BnaA07g28210D, BnaC05g29230D, BnaAnng08870D, BnaC07g15460D, BnaA09g04560D, BnaC04g23940D, BnaC05g13470D, BnaA08g29940D, BnaC03g18700D, BnaA06g15670D, BnaA02g28060D, BnaA01g19150D, BnaA03g06240D,
BnaA01g28350D, BnaAnng27620D, BnaC02g39470D, BnaC03g04400D, BnaA10g09230D, BnaCnng35860D, BnaC08g36110D, BnaA09g23120D, BnaA02g01830D, BnaC09g35750D, BnaA08g26520D, BnaC07g20180D, BnaC09g51310D, BnaA03g32270D, BnaC02g05360D, BnaA04g14940D, BnaC03g24920D, BnaC06g01150D, BnaCnng53890D, BnaA09g02280D, BnaC04g07100D, BnaA09g42220D, BnaC04g20090D, BnaC03g70850D, BnaA09g33830D,
BnaA01g13330D, BnaC03g58090D, BnaCnng40350D, BnaC03g01630D, BnaCnng08120D, BnaA03g30070D, BnaA03g23030D, BNAC06G18900D, BnaCnng60840D, BnaC01g32850D, BnaC02g01350D, BnaAnng37210D, BnaAnng03830D, BnaC05g09750D, BnaC09g28560D, BnaC05g22310D, BnaC03g72110D, BnaA01g31510D, BnaC04g21190D, BnaC07g48450D, BnaA01g21860D, BnaA09g43880D, BnaC05g44850D, BnaA06g28820D, BnaC04g51970D,
BnaA02g19940D, BnaC07g44340D, BnaAnng29510D, BnaA10g16390D, BnaA05g35710D, BnaC08g32500D, BnaC04g28400D, BnaA08g25870D, BnaC01g35370D, BnaA04g21660D, BnaC03g33670D, BnaCnng13300D, BnaC07g32970D, BnaC03g33800D, BNAC07G12430D, BnaA10g15980D, BnaA03g28620D, BnaA06g03860D, BnaC04g38030D, BnaC04g06780D, BnaC05g12320D, BnaCnng31900D, BnaC04g46500D, BnaA01g25910D, BnaA06g30080D,
BnaA10g23250D, BnaC08g40200D, BnaA03g03070D, BnaC01g26140D, BnaA01g20500D, BnaCnng30750D, BnaA09g43900D, BnaA10g10980D, BnaA03g40120D, BnaA01g17290D, BNAC05G30800D, BnaA03g20560D, BnaC06g17770D, BnaA03g40890D, BnaC09g19270D, BnaA08g10990D, BnaA06g07040D, BnaA03g18640D, BnaA01g04040D, BnaAnng02440D, BnaC04g33990D, BnaUnng03430D, BnaC03g03320D, BnaA05g03620D, BnaC04g49930D,
BnaC06g25340D, BnaA08g20380D, BnaA09g39750D, BnaA06g12630D, BnaA05g31390D, BnaC03g15050D, BnaC07g30730D, BnaC03g52750D, BnaCnng67130D, BnaC05g03470D, BnaA09g12660D, BnaCnng71620D, BnaA01g30550D, BnaA04g19080D, BnaA07g36320D, BnaA05g32950D, BnaC06g02480D, BnaUnng02540D, BnaA02g06330D, BnaAnng02190D, BnaC03g50810D, BnaC08g39670D, BnaA08g08100D, BnaA07g02320D, BnaA05g36370D,
BnaC04g02250D, BnaA06g31520D, BnaA10g14440D, BnaC07g00830D, BnaCnng03220D, BnaC06g04470D, BnaC05g15690D, BnaA08g00050D, BNAA05G35110D, BnaC03g49090D, BNAC04G24950D, BnaA01g24190D, BnaCnng04930D, BnaC04g08330D, BnaA03g47450D, BnaA07g00380D, BnaC01g10860D, BnaA03g30570D, BnaC07g49100D, BnaC05g31440D, BnaA05g05090D, BnaA10g21610D, BnaC07g03140D, BnaC04g51690D, BnaC03g73230D,
BnaA06g06040D, BnaCnng51130D, BnaC08g24170D, BnaA03g47500D, BnaC07g39160D, BnaCnng66190D, BnaC09g51160D, BnaCnng55850D, BnaA09g02000D, BnaC08g01090D, BnaA09g14560D, BnaC03g51120D, BnaC05g42350D, BnaA03g18310D, BnaC09g44000D, BnaC04g55980D, BnaAnng06610D, BnaC07g16790D, BnaC01g32120D, BnaA10g27280D, BnaC01g15460D, BnaA06g02870D, BnaA05g16610D, BnaC05g02950D, BnaC07g05700D,
BnaC09g35680D, BnaA02g29100D, BnaC01g41190D, BnaC02g12070D, BnaC03g15030D, BnaAnng04830D, BnaA10g07420D, BnaC07g35920D, BnaAnng01360D, BnaC01g09980D, BnaC08g01940D, BnaA01g11370D, BnaAnng16350D, BnaC07g41750D, BnaC08g26670D, BnaA08g02420D, BnaA04g28090D, BnaC07g06700D, BnaA04g01900D, BnaAnng34580D, BnaA05g19930D, BnaC08g21090D, BnaC03g44680D, BnaC08g21390D, BnaC07g18660D,
BnaCnng65530D, BnaC03g19960D, BnaA10g14550D, BnaC06g10300D, BnaA03g09580D, BnaC09g49010D, BnaC07g46250D, BnaC05g48920D, BnaCnng61980D, BNACNNG33190D, BnaA06g20760D, BnaC03g20320D, BnaC05g49030D, BnaA05g08120D, BnaC09g49950D, BnaC04g46440D, BnaA07g19650D, BnaA03g54540D, BnaA05g26690D, BnaA04g27740D, BnaA05g13520D, BnaC03g06840D, BnaC02g28530D, BnaA09g28190D, BnaAnng16580D,
BnaA09g31270D, BnaUnng01520D, BnaC02g41280D, BnaC07g51350D, BnaC04g00790D, BnaC09g52980D, BnaC09g31740D, BnaA07g12010D, BnaCnng70760D, BnaC03g57660D, BnaA09g29210D, BnaC07g36490D, BnaCnng67000D, BnaA01g25390D, BnaA08g04140D, BnaC02g47870D, BnaC07g36450D, BnaA04g07390D, BnaC01g25670D, BnaC09g00220D, BnaC06g08400D, BnaCnng55240D, BnaAnng14130D, BnaC07g03710D, BnaC07g23560D,
BnaA05g25020D, BnaC09g09880D, BNAC03G35350D, BnaC04g01280D, BnaA10g04150D, BnaA08g16320D, BnaUnng03040D, BnaC04g27750D, BnaA02g00810D, BnaC04g16810D, BnaA01g33520D, BnaC08g31420D, BnaA10g16060D, BnaA06g36120D, BnaA08g20440D, BnaC08g26240D, BNAC01G21240D, BnaA06g35020D, BnaC07g31280D, BnaA06g30610D, BnaC04g17070D, BnaA09g02960D, BnaC01g22070D, BnaC09g18800D, BnaCnng05530D,
BnaA05g32460D, BnaA03g09400D, BNAC08G36430D, BnaA05g26950D, BnaA09g04850D, BnaC04g09150D, BnaA07g35240D, BnaC08g17600D, BnaA05g36200D, BnaCnng72580D, BnaC07g22490D, BnaC04g48410D, BnaAnng35200D, BnaA08g16720D, BnaAnng27870D, BnaA07g05190D, BNAC03G49810D, BnaA03g31180D, BnaC05g51820D, BnaC09g39050D, BnaA01g12560D, BnaC05g16890D, BnaC08g14810D, BnaCnng12650D, BnaA02g26360D,
BnaA09g32660D, BnaC03g04490D, BnaC07g13720D, BnaA07g32870D, BnaC07g16400D, BnaC04g33750D, BNAC08G40100D, BnaA06g09100D, BnaC03g34520D, BnaC01g02430D, BnaA04g18570D, BnaC06g20150D, BnaCnng56500D, BnaA09g08910D, BnaC01g26440D, BNAC09G33700D, BnaCnng10610D, BnaC07g03370D, BnaC06g15340D, BnaC06g16720D, BnaC09g05350D, BnaA07g27710D, BNAA01G05730D, BnaA09g40250D, BnaC05g35900D,
BnaC09g06900D, BnaC01g38980D, BnaC01g12700D, BnaC07g00890D, BnaA04g06230D, BnaC02g33290D, BnaC05g48930D, BnaA08g13900D, BnaC09g04740D, BnaA06g05560D, BnaCnng63290D, BNAA09G54510D, BnaA09g15500D, BnaC03g40780D, BnaA01g04030D, BnaC01g38400D, BnaC06g14230D, BnaA02g04840D, BnaA02g04500D, BnaC01g25410D, BnaA09g29460D, BnaCnng36360D, BnaC06g23550D, BnaC06g17670D, BnaA09g42230D,
BnaA02g02820D, BnaA03g11090D, BnaC06g11070D, BnaA04g12620D, BnaC08g33410D, BnaC03g43320D, BnaA06g09090D, BnaC01g17920D, BnaC06g29220D, BnaA03g02700D, BnaC03g63770D, BnaA09g57000D, BnaC03g48520D, BnaA04g07180D, BnaC02g34430D, BnaA10g10290D, BnaA08g22050D, BnaC04g12810D, BnaA03g41410D, BnaA07g07990D
